Pathway: Chlorocyclohexane and chlorobenzene degradation - Yersinia mollaretii
KEGG pathway ymo00361
Organism: Yersinia mollaretii (Prokaryotes > Bacteria > Enterobacteria > Yersinia)
Derived from the reference map by orthology, which does not show that the pathway is active here.
Class: Metabolism > Xenobiotics biodegradation and metabolism

Reactions
* 2,5-Dichloro-carboxymethylenebut-2-en-4-olide => 2,5-Dichloro-4-oxohex-2-enedioate. 2,5-Dichloro-carboxymethylenebut-2-en-4-olide + H2O <=> 2,5-Dichloro-4-oxohex-2-enedioate (R06835, EC 3.1.1.45). Catalysed by carboxymethylenebutenolidase: HRD69_03920.
* cis-2-Chloro-4-carboxymethylenebut-2-en-1,4-olide => 2-Chloromaleylacetate. cis-2-Chloro-4-carboxymethylenebut-2-en-1,4-olide + H2O <=> 2-Chloromaleylacetate (R05511, EC 3.1.1.45). Catalysed by carboxymethylenebutenolidase: HRD69_03920.
* trans-4-Carboxymethylenebut-2-en-4-olide => 2-Maleylacetate. trans-4-Carboxymethylenebut-2-en-4-olide + H2O <=> 2-Maleylacetate (R06838, EC 3.1.1.45). Catalysed by carboxymethylenebutenolidase: HRD69_03920.
* cis-4-Carboxymethylenebut-2-en-4-olide => 2-Maleylacetate. cis-4-Carboxymethylenebut-2-en-4-olide + H2O <=> 2-Maleylacetate (R03893, EC 3.1.1.45). Catalysed by carboxymethylenebutenolidase: HRD69_03920.
* Protoanemonin => cis-Acetylacrylate. Protoanemonin + H2O <=> cis-Acetylacrylate (R05510, EC 3.1.1.45). Catalysed by carboxymethylenebutenolidase: HRD69_03920.
* 2,3,5-Trichlorodienelactone => 2,3,5-Trichloromaleylacetate. 2,3,5-Trichlorodienelactone + H2O <=> 2,3,5-Trichloromaleylacetate (R09136, EC 3.1.1.45). Catalysed by carboxymethylenebutenolidase: HRD69_03920.
